A KEGG organism pathway
Organism: Lacticaseibacillus paracasei BL23 (Prokaryotes > Bacteria > Bacilli > Lacticaseibacillus)
Derived from the reference map by orthology, which does not show that the pathway is active here.

[Reactions]
* Acetyl-CoA => Acetoacetyl-CoA. 2 Acetyl-CoA <=> CoA + Acetoacetyl-CoA (R00238, EC 2.3.1.9). Catalysed by acetyl-CoA C-acetyltransferase: thlA (LCABL_20050).
* 2-Phosphoglycolate => Glycolate. 2-Phosphoglycolate + H2O <=> Glycolate + Orthophosphate (R01334, EC 3.1.3.18). Catalysed by phosphoglycolate phosphatase: LCABL_08210.
* Glycolate + Oxygen <=> Glyoxylate + Hydrogen peroxide (R00475, EC 1.1.3.15). Catalysed by glycolate dehydrogenase FAD-linked subunit: loxD (LCABL_24890).
* Glyoxylate + L-Glutamate => 2-Oxoglutarate + Glycine. Glycine + 2-Oxoglutarate <=> Glyoxylate + L-Glutamate (R00372, EC 2.6.1.-). Catalysed by 2-aminoadipate transaminase: LCABL_28150.
* Glyoxylate => Glycine. L-Alanine + Glyoxylate <=> Pyruvate + Glycine (R00369, EC 2.6.1.-). Catalysed by 2-aminoadipate transaminase: LCABL_28150.
* Glycine => L-Serine. 5,10-Methylenetetrahydrofolate + Glycine + H2O <=> Tetrahydrofolate + L-Serine (R00945, EC 2.1.2.1). Catalysed by glycine hydroxymethyltransferase: glyA (LCABL_13800).
* Glycine => Ammonia. Glycine + Tetrahydrofolate + NAD+ <=> 5,10-Methylenetetrahydrofolate + Ammonia + CO2 + NADH + H+ (R01221, EC 1.4.1.27). Catalysed by dihydrolipoyl dehydrogenase: pdhD (LCABL_15390), bkdD (LCABL_16690).
* Glycolaldehyde <=> Glycolate. Glycolaldehyde + NAD+ + H2O <=> Glycolate + NADH + H+ (R01333, EC 1.2.1.21). Catalysed by lactaldehyde dehydrogenase / glycolaldehyde dehydrogenase: aldA (LCABL_25950).
* Glycolate => Glyoxylate. Glycolate + Acceptor <=> Glyoxylate + Reduced acceptor (R00476, EC 1.1.99.14). Catalysed by glycolate dehydrogenase FAD-linked subunit: loxD.
* L-Glutamate => L-Glutamine. ATP + L-Glutamate + Ammonia <=> ADP + Orthophosphate + L-Glutamine (R00253, EC 6.3.1.2). Catalysed by glutamine synthetase: glnA (LCABL_05060), glnA (LCABL_18680).
* 4-Hydroxy-2-oxoglutarate <=> Pyruvate + Glyoxylate (R00470, EC 4.1.3.42). Catalysed by 2-dehydro-3-deoxyphosphogluconate aldolase / (4S)-4-hydroxy-2-oxoglutarate aldolase: eda-1 (LCABL_00520), eda-1 (LCABL_28630).

[Compounds on the reference map, across all species]
Oxygen; CO2; Ammonia; Pyruvate; Acetyl-CoA; L-Glutamate; 2-Oxoglutarate; Hydrogen peroxide; Acetate; Oxaloacetate; Glycine; Succinate; Glyoxylate; Formate; L-Glutamine; L-Serine; Succinyl-CoA; Propanoyl-CoA; Glycerone phosphate; Butanoyl-CoA; (S)-Malate; Citrate; Glycolate; Hydroxypyruvate; 3-Phospho-D-glycerate; Oxalate; D-Glycerate; Glycolaldehyde; Isocitrate; Oxalyl-CoA; Acetoacetyl-CoA; cis-Aconitate; meso-Tartaric acid; 2-Phospho-D-glycerate; (S)-Methylmalonyl-CoA; Formyl-CoA; Crotonoyl-CoA; Pentanoyl-CoA; (R,R)-Tartaric acid; Dihydroxyfumarate; 2-Phosphoglycolate; 4-Hydroxy-2-oxoglutarate; 2-Hydroxy-3-oxopropanoate; D-Ribulose 1,5-bisphosphate; (R)-Methylmalonyl-CoA; Ethylene glycol; Mesaconate; 3-Ethylmalate; 3-Oxalomalate; 3-Propylmalate; Formyl phosphate; 2-Hydroxy-3-oxoadipate; 2-Hydroxy-3-oxosuccinate; trans-2,3-Epoxysuccinate; (R)-3-Hydroxybutanoyl-CoA; L-threo-3-Methylaspartate; L-Malyl-CoA; L-erythro-3-Methylmalyl-CoA; 2-Methylfumaryl-CoA; N-Formylderivatives; (2S)-Ethylmalonyl-CoA; (2S)-Methylsuccinyl-CoA; (2R)-Ethylmalonyl-CoA; D-Ribulose 1-phosphate

The pathway described above: Glyoxylate and dicarboxylate metabolism - Lacticaseibacillus paracasei BL23
KEGG pathway lcb00630
Class: Metabolism > Carbohydrate metabolism

[Related pathways]
* Glycolysis / Gluconeogenesis; Citrate cycle (TCA cycle); Pentose phosphate pathway; Ascorbate and aldarate metabolism; Fatty acid degradation; Purine metabolism; Alanine, aspartate and glutamate metabolism; Glycine, serine and threonine metabolism; Pyruvate metabolism; Carbon fixation by Calvin cycle; Vitamin B6 metabolism; Nitrogen metabolism
